# LOC104249621 targets (part 2 of 5)

Organism: Nicotiana sylvestris
Source: PlantRegMap

Genes with the motif in their promoter, continued:
LOC104228834, LOC104238226, LOC104229657, LOC104246869, LOC104211253, LOC104222461, LOC104223977, LOC104227222, LOC104236195, LOC104242615, LOC104215991, LOC104241177, LOC104213415, LOC104217433, LOC104216090, LOC104219006, LOC104237173, LOC104216015, LOC104245144, LOC104224737, LOC104235720, LOC104243373, LOC104216650, LOC104233416, LOC104240457,
LOC104247518, LOC104219381, LOC104242957, LOC104210824, LOC104249949, LOC104222406, LOC104238857, LOC104228627, LOC104245657, LOC104210631, LOC104226320, LOC104233513, LOC104232290, LOC104215034, LOC104239794, LOC104235520, LOC104233650, LOC104228712, LOC104232892, LOC104225516, LOC104220901, LOC104236614, LOC104219218, LOC104225191, LOC104219984,
LOC104223224, LOC104245104, LOC104222121, LOC104241290, LOC104218636, LOC104245874, LOC104233258, LOC104213047, LOC104230909, LOC104219734, LOC104236964, LOC104240551, LOC104233390, LOC104225032, LOC104212934, LOC104212195, LOC104229425, LOC104240007, LOC104246698, LOC104235728, LOC104232295, LOC104213361, LOC104215254, LOC104235888, LOC104233176,
LOC104241249, LOC104237611, LOC104242653, LOC104230185, LOC104219172, LOC104234428, LOC104222109, LOC104227970, LOC104215795, LOC104248539, LOC104215810, LOC104223411, LOC104231472, LOC104229828, LOC104232585, LOC104235900, LOC104225862, LOC104211495, LOC104223999, LOC104241055, LOC104218047, LOC104238292, LOC104245038, LOC104217029, LOC104215517,
LOC104215128, LOC104224832, LOC104221659, LOC104228981, LOC104239934, LOC104229009, LOC104243920, LOC104225795, LOC104238952, LOC104247010, LOC104216410, LOC104233238, LOC104215583, LOC104219541, LOC104243447, LOC104228363, LOC104220203, LOC104245623, LOC104241841, LOC104236665, LOC104218695, LOC104229112, LOC104234838, LOC104232266, LOC104218525,
LOC104221603, LOC104231725, LOC104217968, LOC104237706, LOC104226717, LOC104244969, LOC104239110, LOC104232449, LOC104238329, LOC104241513, LOC104241991, LOC104232285, LOC104212887, LOC104236412, LOC104242612, LOC104234449, LOC104244964, LOC104234812, LOC104239081, LOC104213024, LOC104212017, LOC104236772, LOC104227372, LOC104233079, LOC104238647,
LOC104247256, LOC104238408, LOC104227193, LOC104223067, LOC104242488, TRNAA-UGC, LOC104219955, LOC104247086, LOC104243921, LOC104248303, LOC104221694, LOC104245083, LOC104225589, LOC104224091, LOC104211862, LOC104235510, LOC104219624, LOC104239536, LOC104246603, LOC104219619, LOC104245990, LOC104237877, LOC104225190, LOC104209958, LOC104217716,
LOC104211441, LOC104210616, LOC104244298, LOC104237287, LOC104229284, LOC104222416, LOC104222080, LOC104214706, LOC104220806, LOC104221866, LOC104235359, LOC104225887, LOC104227119, LOC104234040, LOC104216871, LOC104235034, LOC104228969, LOC104238340, LOC104222101, LOC104217582, LOC104227521, LOC104243343, LOC104231387, LOC104212258, TRNAC-GCA,
LOC104214812, LOC104219508, LOC104213795, LOC104230421, LOC104240721, LOC104225768, LOC104238166, LOC104242215, LOC104242567, LOC104229259, LOC104226475, LOC104245893, LOC104214936, LOC104234579, LOC104235113, LOC104222474, LOC104215314, LOC104225011, LOC104246985, LOC104232456, LOC104229137, LOC104246716, LOC104237766, LOC104246638, LOC104239906,
LOC104227063, LOC104210750, LOC104221166, LOC104240115, LOC104220900, LOC104242537, LOC104226210, LOC104221230, TRNAG-GCC, LOC104225020, LOC104218248, LOC104229885, LOC104227940, LOC104210296, LOC104235709, LOC104222125, LOC104240665, LOC104244890, LOC104239565, LOC104231834, LOC104217884, LOC104249770, LOC104214912, LOC104222055, LOC104248121,
LOC104225165, LOC104241461, LOC104231056, LOC104237246, LOC104224855, LOC104246793, LOC104241609, LOC104230004, LOC104210489, LOC104214113, LOC104211218, LOC104221803, LOC104223389, LOC104212178, LOC104227234, LOC104217409, LOC104243198, LOC104221263, LOC104229151, LOC104247859, LOC104237415, LOC104234496, LOC104238078, LOC104243300, LOC104244132,
LOC104210167, LOC104240560, LOC104227712, LOC104241305, LOC104236920, LOC104246380, LOC104245258, LOC104216671, LOC104222508, LOC104223503, LOC104227513, LOC104217030, LOC104247773, LOC104245175, LOC104223557, LOC104222219, LOC104231906, LOC104236119, LOC104219438, LOC104232761, LOC104214585, LOC104229081, LOC104227582, LOC104223669, LOC104219967,
LOC104227960, LOC104212425, LOC104236301, LOC104224605, LOC104214663, LOC104237524, LOC104223785, LOC104229731, LOC104220878, LOC104218489, LOC104243052, LOC104212823, LOC104223955, LOC104221977, LOC104209977, LOC104234942, LOC104226667, LOC104228886, LOC104211735, LOC104227510, LOC104221546, LOC104214081, LOC104248478, LOC104245030, LOC104220561,
LOC104212691, LOC104218407, LOC104247189, LOC104214252, LOC104220014, LOC104245592, LOC104220400, LOC104214834, LOC104247921, LOC104212976, LOC104223129, LOC104223935, LOC104230164, LOC104225444, LOC104214558, LOC104249976, LOC104236496, LOC104240669, LOC104224442, LOC104231976, LOC104241704, LOC104219703, LOC104212623, LOC104210972, LOC104220721,
LOC104235017, LOC104232344, LOC104246361, LOC104223141, LOC104226037, LOC104216799, LOC104223210, LOC104216641, LOC104244813, LOC104243936, LOC104246961, LOC104243786, LOC104225811, LOC104247156, LOC104238282, LOC104227126, LOC104232475, LOC104240815, LOC104213208, LOC104238755, LOC104247468, LOC104244114, LOC104214050, LOC104219733, LOC104234908,
LOC104233046, LOC104213815, LOC104225253, LOC104217972, LOC104247402, LOC104213836, LOC104216356, LOC104231501, LOC104236801, LOC104217241, LOC104226247, LOC104224962, LOC104226467, LOC104212704, LOC104221678, LOC104250026, LOC104225797, LOC104249490, LOC104226017, LOC104244217, LOC104242478, LOC104218727, LOC104211559, LOC104229004, LOC104223049,
LOC104239606, LOC104227084, LOC104230471, LOC104242143, LOC104228933, LOC104248785, LOC104224264, LOC104214701, LOC104239003, LOC104235921, LOC104213614, LOC104244459, LOC104238470, LOC104245877, LOC104217751, LOC104217831, LOC104224084, LOC104229046, LOC104213179, LOC104229141, LOC104236539, LOC104240195, LOC104245215, LOC104249634, LOC104219801,
LOC104246959, LOC104234702, LOC104214986, LOC104237260, LOC104226642, LOC104237577, LOC104242846, LOC104223194, LOC104240542, LOC104210251, LOC104213931, LOC104235043, LOC104228931, LOC104239436, LOC104243835, LOC104237715, LOC104238573, LOC104241277, LOC104229437, LOC104215537, LOC104220942, LOC104247527, LOC104240859, LOC104243913, LOC104247970,
LOC104221200, LOC104239461, LOC104227868, LOC104237516, LOC104220378, LOC104245513, LOC104239319, LOC104248655, LOC104218651, LOC104233162, LOC104225099, LOC104240302, LOC104249912, LOC104231165, LOC104221556, LOC104231319, LOC104245743, LOC104223071, LOC104211626, LOC104237665, LOC104236776, LOC104215939, LOC104232197, LOC104215485, LOC104224381,
LOC104235557, trnfM, LOC104225678, LOC104219044, LOC104210099, LOC104239543, LOC104247736, LOC104246815, LOC104244175, LOC104235507, LOC104218735, LOC104232973, LOC104215081, LOC104228934, LOC104245013, LOC104233977, LOC104210982, LOC104228045, LOC104211641, LOC104222710, LOC104237332, LOC104221911, LOC104225344, LOC104218122, LOC104242288,
LOC104235781, LOC104244652, LOC104222956, LOC104247667, LOC104237631, LOC104238116, LOC104239193, LOC104213105, LOC104230413, LOC104245251, LOC104230431, LOC104235303, LOC104232463, LOC104242443, LOC104211005, LOC104211561, LOC104216265, LOC104239618, LOC104235132, LOC104245647, LOC104250021, LOC104215993, LOC104231014, LOC104211265, LOC104240339,
LOC104227669, LOC104216129, LOC104216816, LOC104230805, LOC104237586, LOC104244951, LOC104217550, LOC104247724, LOC104221161, LOC104217122, LOC104245850, LOC104234058, LOC104210671, LOC104239771, LOC104223778, LOC104211085, LOC104230833, LOC104212794, LOC104224140, LOC104228117, LOC104219531, LOC104224601, LOC104224356, LOC104228978, LOC104210741,
LOC104215384, LOC104221702, LOC104212377, LOC104234337, LOC104228441, LOC104237196, LOC104227349, TRNAA-AGC, LOC104223688, LOC104242793, LOC104233911, LOC104212092, LOC104231674, LOC104232046, LOC104213770, LOC104221130, LOC104221851, LOC104241799, LOC104247529, LOC104217040, LOC104226203, LOC104241727, LOC104227728, LOC104233699, LOC104221823,
LOC104222577, LOC104247750, LOC104237745, LOC104246715, LOC104224288, LOC104220771, LOC104244863, LOC104212140, LOC104236391, LOC104212007, LOC104241306, LOC104239652, LOC104241073, LOC104244154, LOC104218688, LOC104232537, LOC104244230, LOC104229488, LOC104238640, LOC104228003, LOC104224116, LOC104217525, LOC104245094, LOC104222246, LOC104244935,
LOC104232767, LOC104221643, LOC104218837, LOC104226251, LOC104240976, LOC104242971, LOC104249468, LOC104242287, LOC104213663, LOC104234340, LOC104221043, LOC104231678, LOC104217889, LOC104247883, LOC104232142, LOC104244437, LOC104233179, LOC104231151, LOC104226616, LOC104222772, LOC104225612, LOC104213347, LOC104218460, LOC104220233, LOC104242317,
LOC104220521, LOC104218110, LOC104213932, LOC104210062, LOC104234704, LOC104220824, LOC104223693, LOC104211923, LOC104233718, LOC104242949, LOC104211027, LOC104246915, LOC104241602, LOC104242956, LOC104239014, LOC104220928, LOC104216496, LOC104233141, LOC104226391, LOC104220593, LOC104241607, LOC104240077, LOC104239168, LOC104242800, LOC104242015,
LOC104218942, LOC104246116, LOC104231503, LOC104222214, LOC104239712, LOC104223083, LOC104213326, LOC104231632, LOC104212335, LOC104238348, LOC104231114, LOC104238299, LOC104247717, LOC104247162, LOC104243130, LOC104213991, LOC104241414, LOC104218041, LOC104215190, LOC104215262, LOC104223292, LOC104233388, LOC104243213, LOC104223291, LOC104232953,
LOC104229801, LOC104219355, LOC104237034, LOC104214458, LOC104232434, LOC104223022, LOC104234883, LOC104226213, LOC104232817, LOC104236007, LOC104249559, LOC104231505, LOC104232040, LOC104226425, LOC104227816, LOC104227642, LOC104245305, LOC104247285, LOC104215432, LOC104213466, LOC104248039, LOC104218854, LOC104247329, LOC104240816, LOC104228341,
LOC104222880, LOC104223185, LOC104249588, LOC104236757, LOC104237217, LOC104236548, LOC104226262, LOC104236300, LOC104218767, LOC104222751, LOC104238332, LOC104217002, LOC104234163, LOC104235445, LOC104236214, LOC104233633, LOC104211413, LOC104225223, LOC104217853, LOC104242257, LOC104219107, LOC104234673, LOC104225602, LOC104228093, LOC104233153,
LOC104237384, LOC104234453, LOC104217819, LOC104248440, LOC104240813, LOC104237507, LOC104240129, LOC104219658, LOC104243792, LOC104222836, LOC104216674, LOC104229788, LOC104218923, LOC104212154, LOC104227995, LOC104246386, LOC104218309, LOC104213788, LOC104211546, LOC104230409, LOC104228457, LOC104236888, LOC104214205, LOC104219299, LOC104237741,
LOC104248769, LOC104237033, LOC104215139, LOC104211390, LOC104249897, LOC104246586, LOC104211535, LOC104233575, LOC104210519, LOC104235598, LOC104214632, LOC104234020, LOC104230924, LOC104248232, LOC104221838, LOC104214372, LOC104210339, LOC104233253, LOC104228399, LOC104222424, LOC104210980, LOC104238151, LOC104212036, LOC104221452, LOC104243463,
LOC104234985, LOC104219820, LOC104240111, LOC104227412, LOC104221168, LOC104227829, LOC104210243, LOC104212620, LOC104241409, LOC104216042, LOC104217610, LOC104221276, LOC104235967, LOC104215243, LOC104223528, LOC104238420, LOC104225792, LOC104238430, LOC104228022, LOC104221534, LOC104233695, LOC104244140, LOC104220447, LOC104233454, LOC104218987,
LOC104229873, LOC104241999, LOC104216587, LOC104223876, LOC104211717, LOC104223199, LOC104223166, LOC104219479, LOC104219961, LOC104215444, LOC104231918, LOC104228519, LOC104218610, LOC104243679, LOC104214527, LOC104240434, LOC104245182, LOC104217185, LOC104246500, LOC104222902, LOC104211486, LOC104214858, LOC104216985, LOC104241234, LOC104210796,
LOC104243619, LOC104224190, LOC104228144, LOC104225983, LOC104227848, LOC104245795, LOC104248470, LOC104223760, LOC104243918, LOC104239903, LOC104239458, LOC104250038, LOC104227737, LOC104243114, LOC104217211, LOC104231793, LOC104218506, LOC104243249, LOC104229676, LOC104224774, LOC104246278, LOC104216319, LOC104234596, LOC104233060, LOC104210073,
LOC104232992, LOC104236110, LOC104221261, LOC104248763, LOC104225217, LOC104227413, LOC104215162, LOC104212913, LOC104239686, LOC104234827, LOC104233473, LOC104240848, LOC104224817, LOC104235648, LOC104220964, LOC104240788, LOC104217558, LOC104223978, TRNAK-UUU, LOC104231924, LOC104214237, LOC104248847, LOC104217054, LOC104239592, LOC104236774,
LOC104235212, LOC104223455, LOC104237372, LOC104232770, LOC104238891, LOC104218867, LOC104229299, LOC104215750, LOC104230577, LOC104222001, LOC104222475, LOC104221858, LOC104249715, LOC104210701, LOC104248420, LOC104238335, LOC104216818, LOC104219064, LOC104241232, LOC104218029, LOC104247439, LOC104210530, LOC104212218, LOC104222599, LOC104225063,
LOC104212476, LOC104250198, LOC104245582, LOC104225466, LOC104240134, LOC104240835, LOC104218852, LOC104223590, LOC104226387, LOC104226561, LOC104229085, LOC104230374, LOC104220284, LOC104223579, LOC104228208, LOC104246821, LOC104244840, LOC104240309, LOC104247702, LOC104239626, LOC104238938, LOC104234885, LOC104226685, LOC104215672, LOC104210306,
LOC104216223, LOC104226657, LOC104249788, LOC104213778, LOC104234997, LOC104216660, LOC104241764, LOC104235371, LOC104236507, LOC104238474, LOC104233588, LOC104223859, LOC104222014, LOC104212250, LOC104211716, LOC104239348, LOC104237772, LOC104218494, LOC104237875, LOC104229855, LOC104236144, LOC104222607, LOC104216326, LOC104249776, LOC104210129,
LOC104249018, LOC104242726, LOC104228083, LOC104211214, LOC104215758, LOC104217893, LOC104218515, LOC104241920, LOC104237228, LOC104246470, LOC104215516, LOC104224066, LOC104244756, LOC104219280, LOC104248795, LOC104236759, LOC104231024, LOC104219105, LOC104247621, LOC104230890, LOC104217031, LOC104212074, LOC104239264, LOC104243292, LOC104215597,
LOC104222893, LOC104244583, LOC104221384, LOC104228729, LOC104219256, LOC104222632, LOC104212102, LOC104232497, LOC104230985, LOC104219582, LOC104219068, LOC104230300, LOC104219274, LOC104215455, LOC104249938, LOC104234309, LOC104215392, LOC104227905, LOC104220074, LOC104213846, LOC104242863, LOC104230523, LOC104224734, LOC104216815, LOC104245546,
LOC104245456, LOC104227030, LOC104238565, LOC104224683, LOC104248692, LOC104222798, LOC104233739, LOC104245615, LOC104215175, LOC104246181, LOC104215421, LOC104224801, LOC104227370, LOC104233756, LOC104220017, LOC104234070, LOC104242943, LOC104214930, LOC104244617, LOC104233444, LOC104230505, LOC104234708, LOC104217205, LOC104219875, LOC104226934,
LOC104230036, LOC104233700, LOC104216228, LOC104249763, LOC104240601, LOC104214587, LOC104224101, LOC104243969, LOC104234766, LOC104245961, LOC104216825, LOC104237212, LOC104243106, LOC104218136, LOC104221777, LOC104229422, LOC104221980, LOC104235647, LOC104213637, LOC104236324, LOC104219457, LOC104221879, LOC104231152, LOC104229556, LOC104217072,
LOC104228572, LOC104216222, LOC104228236, LOC104245814, LOC104237251, LOC104226379, LOC104233807, LOC104226850, LOC104246522, LOC104221027, LOC104228975, LOC104222141, LOC104218862, LOC104243720, LOC104217793, LOC104216862, LOC104244156, LOC104235471, LOC104229177, LOC104219365, LOC104216855, LOC104226940, LOC104218498, LOC104225654, LOC104247457,
LOC104223465, LOC104240833, LOC104241679, LOC104237143, LOC104222346, LOC104220630, LOC104232846, LOC104248938, LOC104217474, LOC104250105, LOC104243079, LOC104223640, LOC104225131, LOC104225700, LOC104231393, LOC104210387, LOC104212867, LOC104243822, LOC104231023, LOC104235935, LOC104245285, LOC104223501, LOC104221807, LOC104227722, LOC104210475,
LOC104229612, LOC104229665, LOC104225272, LOC104231824, LOC104232236, LOC104221561, LOC104224587, LOC104222505, LOC104217704, LOC104238916, LOC104227378, LOC104233224, LOC104247413, LOC104235600, LOC104238542, LOC104236071, LOC104244894, LOC104226742, LOC104217188, LOC104224354, LOC104223586, LOC104217722, LOC104226034, LOC104242310, LOC104239849,
LOC104215121, LOC104249568, LOC104210426, LOC104232319, LOC104211805, LOC104247978, LOC104232170, LOC104219011, LOC104219351, LOC104244002, LOC104235102, LOC104213156, LOC104234875, LOC104210191, LOC104231532, LOC104215037, LOC104235860, LOC104248863, LOC104248255, LOC104236438, LOC104226342, LOC104225263, LOC104217498, LOC104228452, LOC104232359,
LOC104218419, LOC104218500, LOC104212409, LOC104213257, LOC104210586, LOC104240188, LOC104224037, LOC104248966, LOC104245632, LOC104227994, LOC104214295, LOC104226838, LOC104213088, TRNAN-GUU, LOC104244348, LOC104242658, LOC104242414, LOC104237371, LOC104213858, LOC104248181, LOC104226750, LOC104220627, LOC104210433, LOC104230744, LOC104234778,
LOC104229136, LOC104244732, LOC104232171, LOC104214246, LOC104222415, LOC104246978, LOC104240338, LOC104226024, LOC104229494, LOC104239210, LOC104240193, LOC104214280, LOC104220443, LOC104226399, LOC104214268, LOC104223310, LOC104219929, LOC104247508, LOC104244234, LOC104212330, LOC104248702, LOC104230678, LOC104234788, LOC104233478, LOC104236328,
LOC104232935, LOC104246530, LOC104243065, LOC104211374, LOC104211895, LOC104231049, LOC104232083, LOC104221652, LOC104246688, LOC104229898, LOC104232507, LOC104249731, LOC104242011, LOC104223663, LOC104233441, LOC104247374, LOC104225501, LOC104242861, LOC104210329, LOC104240414, LOC104233461, LOC104216564, LOC104232096, LOC104210708, LOC104215980,
LOC104212718, LOC104243411, LOC104215062, LOC104248547, LOC104241005, LOC104210164, LOC104237572, LOC104234896, LOC104238338, LOC104241117, LOC104243815, LOC104225584, LOC104224728, LOC104213752, LOC104222864, LOC104210888, LOC104235283, LOC104231283, LOC104237145, LOC104249300, LOC104247992, LOC104234543, LOC104210662, LOC104226457, LOC104234089,
LOC104230649, LOC104244819, LOC104233005, LOC104244628, LOC104240063, LOC104215357, LOC104236935, LOC104233691, LOC104216585, LOC104221358, LOC104222770, LOC104232654, LOC104246863, LOC104223902, LOC104222779, LOC104233052, LOC104232031, LOC104224181, LOC104244784, LOC104244637, LOC104242794, LOC104249111, LOC104239847, LOC104224204, LOC104217087,
LOC104222075, LOC104249321, LOC104215442, LOC104245548, LOC104211274, LOC104245621, LOC104235111, LOC104212781, LOC104215173, LOC104224186, LOC104228072, LOC104220742, LOC104217246, LOC104218057, LOC104232510, LOC104245255, TRNAL-CAA, LOC104246616, LOC104236298, LOC104211786, LOC104220858, LOC104240360, LOC104240708, LOC104242357, LOC104211904,
LOC104221600, LOC104239682, LOC104215615, LOC104228705, LOC104249849, LOC104235407, LOC104227249, LOC104214890, LOC104227557, LOC104209968, LOC104220925, LOC104228229, LOC104249328, LOC104222143, LOC104223924, LOC104220877, LOC104233223, LOC104237014, LOC104216546, LOC104214154, LOC104225894, LOC104239223, LOC104243581, LOC104219132, LOC104230940,
LOC104236303, LOC104250039, LOC104229363, LOC104231282, LOC104241719, LOC104223959, LOC104223763, LOC104242437, LOC104225196, LOC104235413, LOC104228924, LOC104211447, LOC104248218, LOC104236641, LOC104239539, LOC104243002, LOC104218211, LOC104241512, LOC104231828, LOC104233152, LOC104243561, LOC104245488, LOC104235927, LOC104249164, LOC104236717,
LOC104229495, LOC104229822, LOC104227393, LOC104222048, NisyCp103, LOC104245068, LOC104228009, LOC104244494, LOC104223995, LOC104239593, LOC104226443, LOC104214043, LOC104231621, LOC104236088, LOC104233235, LOC104217033, LOC104249563, LOC104215271, LOC104232713, LOC104229833, LOC104244033, LOC104216732, LOC104233674, LOC104219494, LOC104226909,
LOC104235313, LOC104212088, LOC104220129, LOC104216737, LOC104240205, LOC104222455, LOC104221976, LOC104248200, LOC104231104, LOC104250172, LOC104223872, LOC104219380, LOC104214049, LOC104244468, LOC104217360, LOC104242158, LOC104217011, LOC104232239, LOC104214937, LOC104236131, LOC104245440, LOC104236530, LOC104227533, LOC104233689, LOC104233992,
LOC104249112, LOC104238426, LOC104250124, LOC104210272, LOC104225436, LOC104215520, LOC104219264, LOC104212021, LOC104224437, LOC104210389, LOC104210308, LOC104212595, LOC104234567, LOC104221953, LOC104219992, LOC104247034, LOC104235990, LOC104232139, LOC104220029, LOC104228213, LOC104232924, LOC104240468, LOC104245847, LOC104222372, LOC104246129,
LOC104214823, LOC104236679, LOC104242402, LOC104218936, LOC104210781, LOC104218640, LOC104235296, LOC104240356, LOC104220774, LOC104246402, LOC104225351, LOC104211849, LOC104213191, LOC104236535, LOC104214201, LOC104212541, LOC104235815, LOC104232864, LOC104241072, LOC104215247, LOC104245602, LOC104231422, LOC104237353, LOC104242316, LOC104218120,
LOC104247550, LOC104236295, LOC104227475, LOC104250092, LOC104223271, LOC104240599, LOC104219985, LOC104213926, LOC104249916, LOC104221510, LOC104225895, LOC104212485, LOC104244252, LOC104221035, LOC104227463, LOC104218682, LOC104242718, LOC104242684, LOC104243408, LOC104224248, LOC104236691, LOC104236716, LOC104244471, LOC104216386, LOC104248095,
LOC104249599, LOC104250119, LOC104235531, LOC104218245, LOC104216510, LOC104215553, LOC104246438, LOC104245605, LOC104235456, LOC104245901, LOC104242944, LOC104248389, LOC104216355, LOC104227433, LOC104231814, LOC104216472, LOC104227893, LOC104211665, LOC104226535, LOC104230528, LOC104214165, LOC104218768, LOC104217335, LOC104220948, LOC104245319,
LOC104226404, LOC104240524, LOC104212570, LOC104210706, LOC104244326, LOC104249792, LOC104210597, LOC104224826, LOC104237972, LOC104210478, LOC104233592, LOC104246668, LOC104218033, LOC104245883, LOC104226969, LOC104213198, rps19, LOC104224707, LOC104227670, LOC104223369, LOC104233299, LOC104219835, LOC104237728, LOC104224108, LOC104232379,
LOC104240124, LOC104217177, LOC104235090, LOC104234600, LOC104213864, LOC104242252, LOC104236544, LOC104234917, LOC104216156, LOC104249968, LOC104235453, LOC104236537, LOC104244365, LOC104226585, LOC104213211, LOC104213594, LOC104242125, LOC104241876, LOC104238964, LOC104249528, LOC104239862, LOC104246234, LOC104210214, LOC104219441, LOC104217599,
LOC104227171, LOC104223970, LOC104219410, LOC104232064, LOC104246605, LOC104227766, LOC104210675, LOC104230904, LOC104239802, LOC104246228, LOC104230262, LOC104243860, LOC104243008, LOC104224123, LOC104223767, LOC104213894, LOC104232868, LOC104232722, LOC104211479, LOC104214254, LOC104237871, LOC104226758, LOC104227152, LOC104249387, LOC104221820,
LOC104233869, LOC104233796, LOC104211140, LOC104232225, LOC104245562, LOC104247331, LOC104244179, LOC104216149, LOC104236821, LOC104226510, LOC104221352, LOC104224528, LOC104235468, LOC104239563, LOC104226167, LOC104220113, LOC104217396, LOC104249676, LOC104219881, LOC104245252, LOC104248871, LOC104219648, LOC104230154, LOC104221319, LOC104221615,
LOC104248091, LOC104216685, LOC104233089, LOC104211063, LOC104246511, LOC104249478, LOC104227811, LOC104214855, LOC104228218, LOC104229313, LOC104218726, LOC104238672, LOC104225604, LOC104249122, LOC104214546, LOC104241574, LOC104231416, LOC104228920, LOC104230648, LOC104226044, LOC104215105, LOC104231711, LOC104218604, LOC104229316, LOC104216186,
LOC104243094, LOC104220855, LOC104214502, LOC104218856, LOC104226818, LOC104248444, LOC104244675, LOC104222108, LOC104216764, LOC104217244, LOC104244495, LOC104230263, LOC104244673, LOC104232589, LOC104218381, LOC104217147, LOC104222712, LOC104224374, LOC104224007, LOC104227295, LOC104244620, LOC104223733, LOC104233544, LOC104225995, LOC104236572,
LOC104216754, LOC104244789, LOC104211034, LOC104229240, LOC104229079, LOC104241413, LOC104224934, LOC104248693, LOC104231094, LOC104215191, LOC104246078, LOC104215514, LOC104242882, LOC104224441, LOC104244287, LOC104213830, LOC104243846, LOC104224012, LOC104220868, LOC104242396, LOC104224489, LOC104236492, LOC104239419, LOC104242801, LOC104211438,
LOC104213285, LOC104248048, LOC104231475, LOC104238999, LOC104210937, LOC104210422, LOC104223482, LOC104228739, LOC104250037, LOC104243811, LOC104244544, LOC104210123, LOC104238698, LOC104229893, LOC104236639, LOC104244716, LOC104229649, LOC104213356, LOC104222847, LOC104246841, LOC104243472, LOC104241223, LOC104215873, LOC104248615, LOC104227265,
LOC104230287, LOC104210460, LOC104239680, LOC104248012, LOC104250187, LOC104213994, LOC104228074, LOC104250016, LOC104233412, LOC104216069, LOC104218605, LOC104224968, LOC104218292, LOC104232198, LOC104220977, LOC104214875, LOC104214289, LOC104230810, LOC104225325, LOC104227912, LOC104245986, LOC104214728, LOC104225605, LOC104217901, LOC104244071,
LOC104246948, TRNAH-GUG, LOC104219487, LOC104247195, LOC104227633, LOC104219396, LOC104238953, LOC104227498, LOC104243145, LOC104232940, LOC104218805, LOC104227426, LOC104244676, LOC104213327, LOC104237381, LOC104240742, LOC104228895, LOC104224686, LOC104232626, LOC104220376, LOC104213878, LOC104221790, LOC104237468, LOC104231753, LOC104212700,
LOC104235537, LOC104211449, trnF, LOC104224247, LOC104246496, LOC104247605, LOC104214337, LOC104242908, LOC104228024, LOC104230096, LOC104215511, LOC104211380, LOC104244838, LOC104231574, LOC104244036, LOC104221941, LOC104240739, LOC104215233, LOC104248549, LOC104213530, LOC104248084, LOC104231189, LOC104250040, LOC104228631, LOC104217719,
LOC104245239, LOC104244833, LOC104229073, LOC104246992, LOC104247141, LOC104230006, LOC104231962, LOC104248188, LOC104245831, LOC104245881, LOC104239989, LOC104224660, LOC104243902, LOC104238264, LOC104232930, LOC104220332, LOC104211061, LOC104246922, LOC104248542, LOC104233305, LOC104238832, LOC104237859, LOC104246791, LOC104239032, LOC104242279,
LOC104219026, LOC104241484, LOC104220372, LOC104226400, LOC104247465, LOC104239747, LOC104232970, LOC104234922, LOC104222903, LOC104229076, LOC104222649, LOC104220214, LOC104249237, LOC104222671, LOC104219301, LOC104220454, LOC104247833, LOC104222119, LOC104241886, LOC104220585, LOC104222996, LOC104235916, LOC104234487, LOC104211987, LOC104213503,
LOC104244751, LOC104210603, LOC104246671, LOC104249824, LOC104226939, LOC104217342, LOC104243684, LOC104226835, LOC104246811, LOC104246375, LOC104223751, LOC104227227, LOC104225154, LOC104222426, LOC104212274, LOC104243943, LOC104241275, LOC104211520, LOC104240056, LOC104236049, LOC104248270, LOC104246888, LOC104240717, LOC104213387, LOC104242931,
LOC104243244, LOC104221055, LOC104221750, LOC104249556, LOC104244717, LOC104240671, LOC104236134, LOC104226664, LOC104223034, LOC104212071, LOC104223691, LOC104249432, LOC104236528, LOC104210605, LOC104231146, LOC104236663, LOC104218724, LOC104240803, LOC104212535, LOC104229615, LOC104212100, LOC104237114, LOC104240507, LOC104234863, LOC104211412,
LOC104248582, LOC104235609, LOC104238628, LOC104213528, LOC104221297, LOC104227417, LOC104222555, LOC104215284, LOC104214832, LOC104242110, LOC104236588, LOC104231585, LOC104239756, LOC104242411, LOC104249320, LOC104223666, LOC104248858, LOC104226995, LOC104247932, LOC104225284, LOC104228393, LOC104215549, LOC104243218, LOC104226554, LOC104230324,
LOC104241209, LOC104235377, LOC104221812, LOC104217248, LOC104237655, LOC104213643, LOC104242297, LOC104235535, LOC104237813, LOC104212347, LOC104233297, LOC104211813, LOC104220100, LOC104237478, LOC104235757, LOC104240928, LOC104213261, LOC104218413, LOC104229796, LOC104248812, LOC104229882, LOC104232781, LOC104248526, LOC104225287, LOC104239015
